5-methoxycarbonylmethyl-2-thiouridine-tRNA biosynthesis in Fusarium euwallaceae

Class: tRNA modification. Proteins placed by automatic annotation (unreviewed entries).

Member: molybdopterin synthase sulfurtransferase (EC 2.8.1.11); molybdopterin-synthase adenylyltransferase (EC 2.7.7.80). Genes: uba4 (BHE90_012963, A0A430LAB6)
  [molybdopterin-synthase sulfur-carrier protein]-C-terminal Gly-Gly-AMP + S-sulfanyl-L-cysteinyl-[cysteine desulfurase] + AH2 = [molybdopterin-synthase sulfur-carrier protein]-C-terminal-Gly-aminoethanethioate + L-cysteinyl-[cysteine desulfurase] + A + AMP + 2 H(+) [RHEA:48612]
  [molybdopterin-synthase sulfur-carrier protein]-C-terminal Gly-Gly + ATP + H(+) = [molybdopterin-synthase sulfur-carrier protein]-C-terminal Gly-Gly-AMP + diphosphate [RHEA:43616]
Member: tRNA carboxymethyluridine synthase (EC 2.3.1.311). Genes: BHE90_015618 (A0A430L2Y2)
  uridine(34) in tRNA + acetyl-CoA + S-adenosyl-L-methionine + H2O = 5-(carboxymethyl)uridine(34) in tRNA + 5'-deoxyadenosine + L-methionine + CoA + 2 H(+) [RHEA:61020]
Other members. Genes: BHE90_013374 (A0A430L996), URM1 (BHE90_013272, A0A430L9G1), BHE90_013273 (A0A430L9H8), NCS2 (BHE90_012722, A0A430LB07), NCS6 (BHE90_011553, A0A430LE64), BHE90_010681 (A0A430LGM4), BHE90_008984 (A0A430LLP0), BHE90_002176 (A0A430M600)
